MapMan bin: Multi-process regulation > phosphatidylinositol and inositol phosphate system > biosynthesis > phosphatidylinositol kinase activities > phosphatidylinositol 3-phosphate 5-kinase (FAB1)
Species: Populus trichocarpa
Database: MapMan bin assignment (PLAZA 5.0)
Identifier: 27.5.1.4.4
Parent bin: Multi-process regulation > phosphatidylinositol and inositol phosphate system > biosynthesis > phosphatidylinositol kinase activities

Genes assigned to this bin (6):
LOC18094677, LOC18104493, LOC7482879, LOC7461953, LOC7467444, LOC7475536
